# Carbapenem biosynthesis - Pseudoalteromonas nigrifaciens
KEGG pathway png00332
Organism: Pseudoalteromonas nigrifaciens (Prokaryotes > Bacteria > other Gammaproteobacteria > Pseudoalteromonas)
Derived from the reference map by orthology, which does not show that the pathway is active here.
Class: Metabolism > Biosynthesis of other secondary metabolites

[Reactions]
L-Glutamate => L-Glutamyl 5-phosphate. ATP + L-Glutamate <=> ADP + L-Glutamyl 5-phosphate (R00239, EC 2.7.2.11). Catalysed by glutamate 5-kinase: proB (PNIG_a0318), proB (PNIG_a0758).
L-Glutamyl 5-phosphate => L-Glutamate 5-semialdehyde. L-Glutamate 5-semialdehyde + Orthophosphate + NADP+ <=> L-Glutamyl 5-phosphate + NADPH + H+ (R03313, EC 1.2.1.41). Catalysed by glutamate-5-semialdehyde dehydrogenase: proA (PNIG_a0319).
